Lipid metabolism > fatty acid biosynthesis > endoplasmic reticulum-localized fatty acid elongase (FAE) system > very long chain fatty acid elongation > catalytic protein (CER2)
Glycine max, MapMan bin assignment (PLAZA 5.0)

Identifier: 5.1.6.2.1
Parent bin: Lipid metabolism > fatty acid biosynthesis > endoplasmic reticulum-localized fatty acid elongase (FAE) system > very long chain fatty acid elongation

Genes assigned to this bin (4):
LOC100782113 LOC100789605 LOC100814097 LOC100819144
